# Photosynthesis > photophosphorylation > ATP synthase complex > assembly

Organism: Amborella trichopoda
Source: MapMan bin assignment (PLAZA 5.0)

Photosynthesis > photophosphorylation > ATP synthase complex > assembly > assembly factor (CGL160) (1):
- ATR0602G053

Photosynthesis > photophosphorylation > ATP synthase complex > assembly > assembly factor (BFA1) (1):
ATR0730G176

Photosynthesis > photophosphorylation > ATP synthase complex > assembly > assembly factor (BFA3) (1):
- ATR0661G148

Identifier: 1.1.9.3
Parent bin: Photosynthesis > photophosphorylation > ATP synthase complex
Child terms with annotated genes: Photosynthesis > photophosphorylation > ATP synthase complex > assembly > assembly factor (CGL160) (1); Photosynthesis > photophosphorylation > ATP synthase complex > assembly > assembly factor (BFA1) (1); Photosynthesis > photophosphorylation > ATP synthase complex > assembly > assembly factor (BFA3) (1)
